MapMan bin: RNA biosynthesis > RNA polymerase II-dependent transcription > transcription co-activation > TFIId complex > component TAF2
Species: Acer truncatum
Database: MapMan bin assignment (PLAZA 5.0)
Identifier: 15.3.4.2.3
Parent bin: RNA biosynthesis > RNA polymerase II-dependent transcription > transcription co-activation > TFIId complex

Genes assigned to this bin (1):
- Atru.chr9.749
